Organism: Desulfitobacterium dehalogenans ATCC 51507. Proteins placed by automatic annotation (unreviewed entries).

Sub-pathway: S-adenosylmethioninamine from S-adenosyl-L-methionine
Step 1 of 1: adenosylmethionine decarboxylase (EC 4.1.1.50). Genes: speD (Desde_1160, I4A6K5), speH (Desde_2811, I4AAY2)
  S-adenosyl-L-methionine + H(+) = S-adenosyl 3-(methylsulfanyl)propylamine + CO2 [RHEA:15981]

Pathway: S-adenosylmethioninamine biosynthesis (amine and polyamine biosynthesis) in Desulfitobacterium dehalogenans ATCC 51507.
